Fatty acid degradation - Cyanobacterium endosymbiont of Rhopalodia gibberula
KEGG pathway cer00071
Organism: Cyanobacterium endosymbiont of Rhopalodia gibberula (Prokaryotes > Bacteria > Cyanobacteriota > unclassified Cyanobacteria)
The steps and any description are KEGG's general ones. This genome's genes are matched to them by orthology.
Class: Metabolism > Lipid metabolism

Reactions:
  Hexadecanoic acid <=> Palmitoyl-CoA. ATP + Hexadecanoic acid + CoA <=> AMP + Palmitoyl-CoA + Diphosphate (R01280, EC 6.2.1.3). Catalysed by long-chain-fatty-acid---CoA ligase: fadD (RGRSB_0704).
  Primary alcohol <=> Aldehyde. Primary alcohol + NAD+ <=> Aldehyde + NADH + H+ (R00623, EC 1.1.1.1). Catalysed by S-(hydroxymethyl)glutathione dehydrogenase / alcohol dehydrogenase: RGRSB_0185.

Modules complete in this genome:
  beta-Oxidation, acyl-CoA synthesis (M00086)
